MapMan bin: Protein biosynthesis > ribosome biogenesis > large ribosomal subunit (LSU) > LSU proteome > component RPP2
Species: Helianthus annuus
Database: MapMan bin assignment (PLAZA 5.0)
Identifier: 17.1.2.1.47
Parent bin: Protein biosynthesis > ribosome biogenesis > large ribosomal subunit (LSU) > LSU proteome

Genes assigned to this bin (6):
- HanXRQChr07g0197831
- HanXRQChr11g0345891
- HanXRQChr11g0346751
- HanXRQChr13g0397041
- HanXRQChr13g0397051
- HanXRQChr14g0451681
